Organism: Helianthus annuus
Source: MapMan bin assignment (PLAZA 5.0)

ATPase component (1):
HanXRQChr12g0380651

MapMan bin: Chromatin organisation > nucleosome remodeling > ETL1 chromatin remodeling complex
Identifier: 12.4.6
Parent bin: Chromatin organisation > nucleosome remodeling
Child terms with annotated genes: Chromatin organisation > nucleosome remodeling > ETL1 chromatin remodeling complex > ATPase component Etl1 (1)
